Mycolic acid biosynthesis in Rhodococcus tukisamuensis

Class: Lipid metabolism. Proteins placed by automatic annotation (unreviewed entries).

Member: enoyl-[acyl-carrier-protein] reductase (NADH) (EC 1.3.1.9). Genes: SAMN05444580_10412 (A0A1G6TZ47)
  a 2,3-saturated acyl-CoA + NAD(+) = a (2E)-enoyl-CoA + NADH + H(+) [RHEA:18177]
  a 2,3-saturated acyl-[ACP] + NAD(+) = a (2E)-enoyl-[ACP] + NADH + H(+) [RHEA:10240]
Other members. Genes: SAMN05444580_10640 (A0A1G6WZN8)
